monoacylglycerol metabolism (yeast) in Fistulifera solaris
Subsystem of 16bestgem Fistulifera solaris, a genome-scale metabolic model of Fistulifera solaris. It holds 4 reactions and 43 genes.

reaction | equation | compartment | EC | gene rule | PMID
RXN-15088: acylglycerol lipase | 2-oleoylglycerol + H2O -> oleate + H+ + glycerol | cytosol | - | (FisN_20Hh085 and FisN_20Lh085) or (FisN_25Hh022 and FisN_25Lh022) or (FisN_4Hh373 and FisN_4Lh373) or (FisN_3Lh347 and FisN_3Hh347) or (FisN_31Lh076 and FisN_31Hh076) or (FisN_5Lh338 and FisN_31Lh076 and FisN_5Hh338 and FisN_31Hh076) or (FisN_30Hh066 and FisN_30Lh066) or (FisN_7Lh082 and FisN_16Hh096 and FisN_16Lh096 and FisN_7Hh082) or (FisN_8Lh198 and FisN_8Hh198) or (FisN_29Hh030 and FisN_29Lh030) or (FisN_6Lh296 and FisN_8Hu066 and FisN_6Hh296) or (FisN_27Lh125 and FisN_27Hh125) or (FisN_5Lh338 and FisN_5Hh338) | -
RXN-15089: acylglycerol lipase | 1-oleoyl-sn-glycerol + H2O -> glycerol + oleate + H+ | cytosol | - | (FisN_4Hh373 and FisN_4Lh373) or (FisN_25Hh022 and FisN_25Lh022) or (FisN_20Hh085 and FisN_20Lh085) or (FisN_3Lh347 and FisN_3Hh347) or (FisN_31Lh076 and FisN_31Hh076) or (FisN_5Lh338 and FisN_31Lh076 and FisN_5Hh338 and FisN_31Hh076) or (FisN_30Hh066 and FisN_30Lh066) or (FisN_7Lh082 and FisN_16Hh096 and FisN_16Lh096 and FisN_7Hh082) or (FisN_8Lh198 and FisN_8Hh198) or (FisN_29Hh030 and FisN_29Lh030) or (FisN_6Lh296 and FisN_8Hu066 and FisN_6Hh296) or (FisN_27Lh125 and FisN_27Hh125) or (FisN_5Lh338 and FisN_5Hh338) | -
RXN-15090: 2-monoacylglycerol acyltransferase | 2-oleoylglycerol + oleoyl-CoA -> 1,2-dioleoylglycerol + coenzyme A | cytosol | - | (FisN_3Hh339 and FisN_3Hh340 and FisN_3Lh339 and FisN_3Lh340) or (FisN_24Hh094 and FisN_24Lh094) or (FisN_4Lu602) or (FisN_23Hh193 and FisN_23Lh193) or (FisN_24Hh094 and FisN_21Hh158 and FisN_24Lh094 and FisN_21Lh158) or (FisN_4Lh274 and FisN_4Hh274) or (FisN_21Lh158 and FisN_21Hh158) or (FisN_9Hu302) | -
RXN-15091: diacylglycerol kinase | 2-oleoylglycerol + CTP -> 1-oleoyl-sn-glycerol 3-phosphate + CDP + H+ | cytosol | - | FisN_18Hh246 and FisN_18Lh246 | -